Propanoate degradation in Thioflavicoccus mobilis 8321

Class: Organic acid metabolism. Proteins placed by automatic annotation (unreviewed entries).

Member: aconitate hydratase (EC 4.2.1.3); 2-methylcitrate dehydratase (EC 4.2.1.79). Genes: Thimo_2677 (L0H179)
  citrate = D-threo-isocitrate [RHEA:10336]
  (2S,3S)-2-methylcitrate = 2-methyl-cis-aconitate + H2O [RHEA:17725]
Member: methylisocitrate lyase (EC 4.1.3.30). Genes: prpB (Thimo_2679, L0H001)
  (2S,3R)-3-hydroxybutane-1,2,3-tricarboxylate = pyruvate + succinate [RHEA:16809]
